Lipid A biosynthesis in Solidesulfovibrio magneticus RS-1

Genome GCF_000010665.1 (Thermodesulfobacteriota); 2 of 9 orthologous groups present.

- LpxK, Tetraacyldisaccharide-1-P 4'-kinase (Lipid A 4'-kinase) (COG1663; EC 2.7.1.130): DMR_RS21190 (WP_015863095.1, 385 aa)
  a lipid A disaccharide + ATP = a lipid IVA + ADP + H(+)
- LpxP, Palmitoleoyl-ACP: Kdo2-lipid-IV acyltransferase (COG1560; EC 2.3.1.242): DMR_RS01315 (WP_012749877.1, 306 aa), DMR_RS21780 (WP_015863214.1, 321 aa)
  (9Z)-hexadecenoyl-[ACP] + alpha-Kdo-(2->4)-alpha-Kdo-(2->6)-lipid IVA (E. coli) = (9Z)-hexadecenoyl-(Kdo)2-lipid IVA (E. coli) + holo-[ACP]
Not found in this genome: LpxA (COG1043), LpxC (COG0774), LpxD (COG1044), LpxB (COG0763), KdsA (COG2877), KdsB (COG1212), KdtA (COG1519)
